# Protein translocation > chloroplast > inner envelope TIC translocation system > redox regulon complex

Organism: Vanilla planifolia
Source: MapMan bin assignment (PLAZA 5.0)

Protein translocation > chloroplast > inner envelope TIC translocation system > redox regulon complex > component Tic32 (1):
- HPP92_025774

Protein translocation > chloroplast > inner envelope TIC translocation system > redox regulon complex > component Tic55 (1):
HPP92_017165

Identifier: 23.1.3.5
Parent bin: Protein translocation > chloroplast > inner envelope TIC translocation system
Child terms with annotated genes: Protein translocation > chloroplast > inner envelope TIC translocation system > redox regulon complex > component Tic32 (1); Protein translocation > chloroplast > inner envelope TIC translocation system > redox regulon complex > component Tic55 (1)
